Organism: Phainopepla nitens. Proteins placed by automatic annotation (unreviewed entries).

Member: glycogen(starch) synthase (EC 2.4.1.11). Genes: Gys2 (PHANIT_R03108, A0A7L1U864)
  [(1->4)-alpha-D-glucosyl](n) + UDP-alpha-D-glucose = [(1->4)-alpha-D-glucosyl](n+1) + UDP + H(+) [RHEA:18549]
Member: UTP--glucose-1-phosphate uridylyltransferase (EC 2.7.7.9). Genes: Ugp2 (PHANIT_R13965, A0A7L1TZR5)
  alpha-D-glucose 1-phosphate + UTP + H(+) = UDP-alpha-D-glucose + diphosphate [RHEA:19889]

Pathway: glycogen biosynthesis (glycan biosynthesis) in Phainopepla nitens.
